# Valine, leucine and isoleucine biosynthesis - Rahnella inusitata
KEGG pathway riu00290
Organism: Rahnella inusitata (Prokaryotes > Bacteria > Enterobacteria > Rahnella)
Projected from a reference pathway through KEGG orthologs, so not all of it need apply to this organism.
Class: Metabolism > Amino acid metabolism

## Valine/isoleucine biosynthesis, pyruvate => valine / 2-oxobutanoate => isoleucine (module M00019, complete in this genome)
(1) Pyruvate => (S)-2-Acetolactate. (S)-2-Acetolactate + CO2 <=> 2 Pyruvate (R00226, EC 2.2.1.6). Catalysed by acetolactate synthase I/II/III large subunit: I2123_00970, ilvI (I2123_20260), alsS (I2123_20835); acetolactate synthase I/III small subunit: ilvN (I2123_20255); acetolactate synthase II small subunit: ilvM (I2123_00965).
(2) (S)-2-Acetolactate <=> 3-Hydroxy-3-methyl-2-oxobutanoic acid (R05071, EC 1.1.1.86). Catalysed by ketol-acid reductoisomerase: ilvC (I2123_00940).
(3) 3-Hydroxy-3-methyl-2-oxobutanoic acid <=> (R)-2,3-Dihydroxy-3-methylbutanoate. (R)-2,3-Dihydroxy-3-methylbutanoate + NADP+ <=> 3-Hydroxy-3-methyl-2-oxobutanoic acid + NADPH + H+ (R04440, EC 1.1.1.86). Catalysed by ketol-acid reductoisomerase: ilvC.
* Alternative to steps 2-3: (S)-2-Acetolactate => (R)-2,3-Dihydroxy-3-methylbutanoate. (R)-2,3-Dihydroxy-3-methylbutanoate + NADP+ <=> (S)-2-Acetolactate + NADPH + H+ (R04439, EC 1.1.1.86). Catalysed by ketol-acid reductoisomerase: ilvC.
(4) (R)-2,3-Dihydroxy-3-methylbutanoate => 3-Methyl-2-oxobutanoic acid. (R)-2,3-Dihydroxy-3-methylbutanoate <=> 3-Methyl-2-oxobutanoic acid + H2O (R04441, EC 4.2.1.9). Catalysed by dihydroxy-acid dehydratase: ilvD (I2123_00955).
(5) 3-Methyl-2-oxobutanoic acid => L-Valine. L-Valine + 2-Oxoglutarate <=> 3-Methyl-2-oxobutanoic acid + L-Glutamate (R01214, EC 2.6.1.42). Catalysed by branched-chain amino acid aminotransferase: I2123_00960.
(6) New starting compound: 2-Oxobutanoate => (S)-2-Aceto-2-hydroxybutanoate. Pyruvate + 2-Oxobutanoate <=> (S)-2-Aceto-2-hydroxybutanoate + CO2 (R08648, EC 2.2.1.6). Catalysed by acetolactate synthase I/II/III large subunit: I2123_00970, ilvI, alsS; acetolactate synthase I/III small subunit: ilvN; acetolactate synthase II small subunit: ilvM.
(7) (S)-2-Aceto-2-hydroxybutanoate <=> (R)-3-Hydroxy-3-methyl-2-oxopentanoate (R05069, EC 1.1.1.86). Catalysed by ketol-acid reductoisomerase: ilvC.
(8) (R)-3-Hydroxy-3-methyl-2-oxopentanoate <=> (R)-2,3-Dihydroxy-3-methylpentanoate. (R)-2,3-Dihydroxy-3-methylpentanoate + NADP+ <=> (R)-3-Hydroxy-3-methyl-2-oxopentanoate + NADPH + H+ (R05068, EC 1.1.1.86). Catalysed by ketol-acid reductoisomerase: ilvC.
(9) (R)-2,3-Dihydroxy-3-methylpentanoate => (S)-3-Methyl-2-oxopentanoic acid. (R)-2,3-Dihydroxy-3-methylpentanoate <=> (S)-3-Methyl-2-oxopentanoic acid + H2O (R05070, EC 4.2.1.9). Catalysed by dihydroxy-acid dehydratase: ilvD.
(10) (S)-3-Methyl-2-oxopentanoic acid => L-Isoleucine. L-Isoleucine + 2-Oxoglutarate <=> (S)-3-Methyl-2-oxopentanoic acid + L-Glutamate (R02199, EC 2.6.1.42). Catalysed by branched-chain amino acid aminotransferase: I2123_00960.

## Leucine biosynthesis, 2-oxoisovalerate => 2-oxoisocaproate (module M00432, complete in this genome)
(1) 3-Methyl-2-oxobutanoic acid + Acetyl-CoA => alpha-Isopropylmalate. alpha-Isopropylmalate + CoA <=> Acetyl-CoA + 3-Methyl-2-oxobutanoic acid + H2O (R01213, EC 2.3.3.13). Catalysed by 2-isopropylmalate synthase: leuA (I2123_09185), leuA (I2123_20280).
(2) alpha-Isopropylmalate <=> (2R,3S)-3-Isopropylmalate. alpha-Isopropylmalate <=> 2-Isopropylmaleate + H2O (R03968, EC 4.2.1.33). Catalysed by 3-isopropylmalate/(R)-2-methylmalate dehydratase large subunit: leuC (I2123_16960), leuC (I2123_20290); 3-isopropylmalate/(R)-2-methylmalate dehydratase small subunit: leuD (I2123_16965), leuD (I2123_20295). Then: (2R,3S)-3-Isopropylmalate <=> 2-Isopropylmaleate + H2O (R04001, EC 4.2.1.33). Catalysed by 3-isopropylmalate/(R)-2-methylmalate dehydratase large subunit: leuC; 3-isopropylmalate/(R)-2-methylmalate dehydratase small subunit: leuD.
(3) (2R,3S)-3-Isopropylmalate => 4-Methyl-2-oxopentanoate. (2R,3S)-3-Isopropylmalate + NAD+ <=> (2S)-2-Isopropyl-3-oxosuccinate + NADH + H+ (R04426, EC 1.1.1.85). Catalysed by 3-isopropylmalate dehydrogenase: leuB (I2123_20285). Then: 4-Methyl-2-oxopentanoate + CO2 <=> (2S)-2-Isopropyl-3-oxosuccinate (R01652). Non-enzymatic.

## Isoleucine biosynthesis, pyruvate => 2-oxobutanoate (module M00535, partly present)
(1) Pyruvate => (R)-2-Methylmalate. Reaction R07399. No gene is listed for this step.
(2) (R)-2-Methylmalate => 2-Methylmaleate. (R)-2-Methylmalate <=> 2-Methylmaleate + H2O (R03896, EC 4.2.1.35). Catalysed by 3-isopropylmalate/(R)-2-methylmalate dehydratase large subunit: leuC; 3-isopropylmalate/(R)-2-methylmalate dehydratase small subunit: leuD.
(3) 2-Methylmaleate => D-erythro-3-Methylmalate. 2-Methylmaleate + H2O <=> D-erythro-3-Methylmalate (R03898, EC 4.2.1.35). Catalysed by 3-isopropylmalate/(R)-2-methylmalate dehydratase large subunit: leuC; 3-isopropylmalate/(R)-2-methylmalate dehydratase small subunit: leuD.
(4) D-erythro-3-Methylmalate => 2-Oxobutanoate. 2-Oxobutanoate + CO2 + NADH + H+ <=> D-erythro-3-Methylmalate + NAD+ (R00994, EC 1.1.1.85). Catalysed by 3-isopropylmalate dehydrogenase: leuB.

## Further reactions
* L-Threonine => 2-Oxobutanoate. L-Threonine <=> 2-Oxobutanoate + Ammonia (R00996, EC 4.3.1.19). Catalysed by threonine dehydratase: ilvA (I2123_00950).
* 3-Methyl-2-oxobutanoic acid <=> L-Valine. L-Valine + Pyruvate <=> 3-Methyl-2-oxobutanoic acid + L-Alanine (R01215, EC 2.6.1.66). Catalysed by valine--pyruvate aminotransferase: I2123_02090; alanine-synthesizing transaminase: I2123_08310.
* L-Leucine <=> 4-Methyl-2-oxopentanoate. L-Leucine + 2-Oxoglutarate <=> 4-Methyl-2-oxopentanoate + L-Glutamate (R01090, EC 2.6.1.42). Catalysed by branched-chain amino acid aminotransferase: I2123_00960.

## Modules complete in this genome
* Valine/isoleucine biosynthesis, pyruvate => valine / 2-oxobutanoate => isoleucine (M00019)
* Isoleucine biosynthesis, threonine => 2-oxobutanoate => isoleucine (M00570)
* Leucine biosynthesis, 2-oxoisovalerate => 2-oxoisocaproate (M00432)
